Type III secretion system in Kyrpidia tusciae DSM 2912

Genome GCF_000092905.1 (Bacilli); 5 of 37 orthologous groups present.

- FlgN, Flagellar biosynthesis/type III secretory pathway chaperone FlgN (COG3418): BTUS_RS14915 (WP_013076896.1, 224 aa)
- MltE, Lytic murein transglycosylase or regulatory protein (may contain LysM/invasin domain), includes type III secretion system proteins IagB/IpgF/YsaH (COG0741): BTUS_RS12155 (WP_245543308.1, 199 aa), BTUS_RS19055 (WP_280990933.1, 172 aa)
- SctL, Flagellar biosynthesis/Type III secretion system stator protein FliH/YscL/OrgB/HrpE, SctL family (COG1317): BTUS_RS07445 (WP_013075498.1, 250 aa)
- SctN, Flagellar biosynthesis/Type III secretion system ATPase FliI/YscN/InvC/EscN, SctN family (COG1157): BTUS_RS07450 (WP_123809410.1, 423 aa)
- SctQ, Flagellar biosynthesis/Type III secretion system protein FliN/YscQ/SpaO/HrcQ, SctQ family (COG1886): BTUS_RS07495 (WP_041305318.1, 392 aa)
Not found in this genome: LcrH (COG6021), LcrQ (COG6030), SctA (COG6009), SctB (COG6010), SctD (COG6011), SctE (COG5613), SctF (COG6012), SctG (COG3126), SctI (COG6013), SctJ (COG4669), SctK (COG6014), SctO (COG6015), SctP (COG6016), SctR (COG4790), SctS (COG4794), SctT (COG4791), SctU (COG4792), SctV (COG4789), SctW (COG6017), SycN (COG6023), TyeA (COG6024), YlqH (COG2257), YopE (COG6025), YopH (COG5599), YopM (COG4886), YopP (COG6026), YopR (COG6028), YopT (COG6029), YscB (COG6020), YscE (COG6019), YscG (COG6018), YscX (COG6022)
